MapMan bin: Protein biosynthesis > organelle machinery > plastidial ribosome > small ribosomal subunit proteome > component psPSRP4
Species: Aegilops tauschii
Database: MapMan bin assignment (PLAZA 5.0)
Identifier: 17.7.2.2.24
Parent bin: Protein biosynthesis > organelle machinery > plastidial ribosome > small ribosomal subunit proteome

Genes assigned to this bin (1):
- AET7Gv20823800
